Organism: Setaria italica
Source: MapMan bin assignment (PLAZA 5.0)

Genes assigned to this bin (3):
- Seita.2G129300
- Seita.9G002600
- Seita.3G283900

MapMan bin: Photosynthesis > calvin cycle > ribulose-1,5-bisphosphat carboxylase/oxygenase (RuBisCo) activity > RuBisCo assembly > CPN60 chaperonin heterodimer > subunit alpha
Identifier: 1.2.1.2.1.1
Parent bin: Photosynthesis > calvin cycle > ribulose-1,5-bisphosphat carboxylase/oxygenase (RuBisCo) activity > RuBisCo assembly > CPN60 chaperonin heterodimer
